Pathway: Citrate cycle (TCA cycle) - Janthinobacterium lividum
KEGG pathway jlv00020
Organism: Janthinobacterium lividum (Prokaryotes > Bacteria > Betaproteobacteria > Janthinobacterium)
Derived from the reference map by orthology, which does not show that the pathway is active here.
Class: Metabolism > Carbohydrate metabolism

The citrate cycle (TCA cycle, Krebs cycle) is an important aerobic pathway for the final steps of the oxidation of carbohydrates and fatty acids. The cycle starts with acetyl-CoA, the activated form of acetate, derived from glycolysis and pyruvate oxidation for carbohydrates and from beta oxidation of fatty acids. The two-carbon acetyl group in acetyl-CoA is transferred to the four-carbon compound of oxaloacetate to form the six-carbon compound of citrate. In a series of reactions two carbons in citrate are oxidized to CO2 and the reaction pathway supplies NADH for use in the oxidative phosphorylation and other metabolic processes. The pathway also supplies important precursor metabolites including 2-oxoglutarate. At the end of the cycle the remaining four-carbon part is transformed back to oxaloacetate. According to the genome sequence data, many organisms seem to lack genes for the full cycle, but contain genes for specific segments.

## Citrate cycle (TCA cycle, Krebs cycle) (module M00009, complete in this genome)
Step 1: Acetyl-CoA + Oxaloacetate <=> Citrate. Citrate + CoA <=> Acetyl-CoA + H2O + Oxaloacetate (R00351, EC 2.3.3.1, 2.3.3.5). Catalysed by citrate synthase: G3257_15820, gltA (G3257_22100); 2-methylcitrate synthase: prpC (G3257_19195).
Step 2: Citrate <=> Isocitrate. Citrate <=> cis-Aconitate + H2O (R01325, EC 4.2.1.3). Catalysed by aconitate hydratase A / 2-methylisocitrate dehydratase: acnA (G3257_22150). Then: Isocitrate <=> cis-Aconitate + H2O (R01900, EC 4.2.1.3). Catalysed by aconitate hydratase A / 2-methylisocitrate dehydratase: acnA. Alternatively: Citrate <=> Isocitrate (R01324, EC 4.2.1.3). Catalysed by aconitate hydratase A / 2-methylisocitrate dehydratase: acnA.
Step 3: Isocitrate => 2-Oxoglutarate. Isocitrate + NADP+ <=> Oxalosuccinate + NADPH + H+ (R01899, EC 1.1.1.42). Catalysed by isocitrate dehydrogenase: icd (G3257_08495), G3257_17665. Then: Oxalosuccinate <=> 2-Oxoglutarate + CO2 (R00268, EC 1.1.1.42). Catalysed by isocitrate dehydrogenase: icd, G3257_17665. Alternatively: Isocitrate + NADP+ <=> 2-Oxoglutarate + CO2 + NADPH + H+ (R00267, EC 1.1.1.42). Catalysed by isocitrate dehydrogenase: icd, G3257_17665.
Step 4: 2-Oxoglutarate + Enzyme N6-(lipoyl)lysine => [Dihydrolipoyllysine-residue succinyltransferase] S-succinyldihydrolipoyllysine. 2-Oxoglutarate + Thiamin diphosphate <=> 3-Carboxy-1-hydroxypropyl-ThPP + CO2 (R00621, EC 1.2.4.2). Catalysed by 2-oxoglutarate dehydrogenase E1 component: G3257_22075. Then: 3-Carboxy-1-hydroxypropyl-ThPP + Enzyme N6-(lipoyl)lysine <=> [Dihydrolipoyllysine-residue succinyltransferase] S-succinyldihydrolipoyllysine + Thiamin diphosphate (R03316, EC 1.2.4.2). Catalysed by 2-oxoglutarate dehydrogenase E1 component: G3257_22075. Alternatively: 2-Oxoglutarate + Enzyme N6-(lipoyl)lysine <=> [Dihydrolipoyllysine-residue succinyltransferase] S-succinyldihydrolipoyllysine + CO2 (R01700, EC 1.2.4.2). Catalysed by 2-oxoglutarate dehydrogenase E1 component: G3257_22075.
Step 5: [Dihydrolipoyllysine-residue succinyltransferase] S-succinyldihydrolipoyllysine <=> Succinyl-CoA + Enzyme N6-(dihydrolipoyl)lysine. Succinyl-CoA + Enzyme N6-(dihydrolipoyl)lysine <=> CoA + [Dihydrolipoyllysine-residue succinyltransferase] S-succinyldihydrolipoyllysine (R02570, EC 2.3.1.61). Catalysed by 2-oxoglutarate dehydrogenase E2 component (dihydrolipoamide succinyltransferase): odhB (G3257_22070).
Step 6: Enzyme N6-(dihydrolipoyl)lysine <=> Enzyme N6-(lipoyl)lysine. Enzyme N6-(dihydrolipoyl)lysine + NAD+ <=> Enzyme N6-(lipoyl)lysine + NADH + H+ (R07618, EC 1.8.1.4). Catalysed by dihydrolipoyl dehydrogenase: G3257_00460, lpdA (G3257_22060), lpdA (G3257_24245).
Step 7: Succinyl-CoA <=> Succinate. ATP + Succinate + CoA <=> ADP + Orthophosphate + Succinyl-CoA (R00405, EC 6.2.1.5). Catalysed by succinyl-CoA synthetase alpha subunit: sucD (G3257_26950); succinyl-CoA synthetase beta subunit: sucC (G3257_26955). Alternatively: Succinyl-CoA + Acetate <=> Acetyl-CoA + Succinate (R10343, EC 2.8.3.18). Catalysed by succinyl-CoA:acetate CoA-transferase: G3257_22180.
Step 8: Succinate <=> Fumarate. Quinone + Succinate <=> Hydroquinone + Fumarate (R02164, EC 1.3.5.1). Catalysed by succinate dehydrogenase flavoprotein subunit: G3257_22115; succinate dehydrogenase iron-sulfur subunit: G3257_22110; succinate dehydrogenase cytochrome b subunit: sdhC (G3257_22125); succinate dehydrogenase membrane anchor subunit: sdhD (G3257_22120).
Step 9: Fumarate <=> (S)-Malate. (S)-Malate <=> Fumarate + H2O (R01082, EC 4.2.1.2). Catalysed by fumarate hydratase, class I: G3257_06840; fumarate hydratase, class II: fumC (G3257_07460).
Step 10: (S)-Malate => Oxaloacetate. (S)-Malate + NAD+ <=> Oxaloacetate + NADH + H+ (R00342, EC 1.1.1.37). Catalysed by malate dehydrogenase: G3257_22135. Alternatively: (S)-Malate + Quinone <=> Oxaloacetate + Hydroquinone (R00361, EC 1.1.5.4). Catalysed by malate dehydrogenase (quinone): mqo (G3257_25915).

## Pyruvate oxidation, pyruvate => acetyl-CoA (module M00307, complete in this genome)
Step 1: Pyruvate + Thiamin diphosphate => 2-(alpha-Hydroxyethyl)thiamine diphosphate. Pyruvate + Thiamin diphosphate <=> 2-(alpha-Hydroxyethyl)thiamine diphosphate + CO2 (R00014, EC 1.2.4.1). Catalysed by pyruvate dehydrogenase E1 component: aceE (G3257_18825), aceE (G3257_24255).
Step 2: 2-(alpha-Hydroxyethyl)thiamine diphosphate + Enzyme N6-(lipoyl)lysine <=> [Dihydrolipoyllysine-residue acetyltransferase] S-acetyldihydrolipoyllysine + Thiamin diphosphate (R03270, EC 1.2.4.1). Catalysed by pyruvate dehydrogenase E1 component: aceE.
Step 3: [Dihydrolipoyllysine-residue acetyltransferase] S-acetyldihydrolipoyllysine <=> Acetyl-CoA + Enzyme N6-(dihydrolipoyl)lysine. Acetyl-CoA + Enzyme N6-(dihydrolipoyl)lysine <=> CoA + [Dihydrolipoyllysine-residue acetyltransferase] S-acetyldihydrolipoyllysine (R02569, EC 2.3.1.12). Catalysed by pyruvate dehydrogenase E2 component (dihydrolipoyllysine-residue acetyltransferase): aceF (G3257_24250).
* Alternative to steps 1-3: Pyruvate => Acetyl-CoA. Pyruvate + CoA + NAD+ <=> Acetyl-CoA + CO2 + NADH + H+ (R00209, EC 1.2.1.104). Catalysed by pyruvate dehydrogenase E1 component: aceE; dihydrolipoyl dehydrogenase: G3257_00460, lpdA; pyruvate dehydrogenase E2 component (dihydrolipoyllysine-residue acetyltransferase): aceF.
Step 4: Enzyme N6-(dihydrolipoyl)lysine <=> Enzyme N6-(lipoyl)lysine. Reaction R07618 (G3257_00460, lpdA), as in step 6 of module M00009.

## Further reactions
* Oxaloacetate => Phosphoenolpyruvate. GTP + Oxaloacetate <=> GDP + Phosphoenolpyruvate + CO2 (R00431, EC 4.1.1.32). Catalysed by phosphoenolpyruvate carboxykinase (GTP): G3257_00255.
* Oxaloacetate => Phosphoenolpyruvate. ITP + Oxaloacetate <=> IDP + Phosphoenolpyruvate + CO2 (R00726, EC 4.1.1.32). Catalysed by phosphoenolpyruvate carboxykinase (GTP): G3257_00255.

## Modules complete in this genome
* Citrate cycle, first carbon oxidation, oxaloacetate => 2-oxoglutarate (M00010)
* Citrate cycle, second carbon oxidation, 2-oxoglutarate => oxaloacetate (M00011)
* Gluconeogenesis, oxaloacetate => fructose-6P (M00003)
* Citrate cycle (TCA cycle, Krebs cycle) (M00009)
* Pyruvate oxidation, pyruvate => acetyl-CoA (M00307)
* Methylcitrate cycle (M00982)
